spermine biosynthesis

Organism: Cucumis melo
Source: MuskmelonCyc enzyme list, placed on PMN pathways by enzyme name (computationally predicted pathway/genome database)

Reaction steps:
1. S-adenosyl-L-methionine + H+ => S-adenosyl 3-(methylsulfanyl)propylamine + CO2 (EC 4.1.1.50; SAMDECARB-RXN)
   enzyme: S-adenosylmethionine decarboxylase, encoded by MELO3C023787.2, MELO3C021386.2, MELO3C004110.2, MELO3C006580.2
2. spermidine + S-adenosyl 3-(methylsulfanyl)propylamine => H+ + spermine + S-methyl-5'-thioadenosine (EC 2.5.1.22; SPERMINE-SYNTHASE-RXN)
   enzyme: spermine synthase, encoded by MELO3C005877.2, MELO3C008477.2, MELO3C011484.2, MELO3C006538.2

Genes (8): MELO3C023787.2, MELO3C021386.2, MELO3C004110.2, MELO3C006580.2, MELO3C005877.2, MELO3C008477.2, MELO3C011484.2, MELO3C006538.2

Identifier: ARGSPECAT-PWY
Pathway class: Amide, Amidine, Amine, and Polyamine Biosynthesis
Part of: superpathway of polyamine biosynthesis
Linked pathways: spermine -> β-alanine biosynthesis; S-adenosyl-L-methionine -> S-adenosyl-L-methionine biosynthesis; spermidine -> spermidine biosynthesis I
Evidence in the reference record: experimental
References: PMID 3157043, 9573363

Summary (from the reference record of this pathway):
General Information: The polyamines (the most common of which are putrescine, spermidine and spermine) are a group of positively charged organic polycations that are involved in many biological processes, including binding to nucleic acids, stabilizing membranes, and stimulating several enzymes. In plants, polyamines have been involved in senescence and morphogenesis [PMID 11537482]. Their specific molecular functions in vivo are however not yet fully understood. putrescine and spermidine are found in all life forms, and spermine is found mostly in eukaryotes. spermine is formed by the addition of a propylamine moiety to spermidine, catalyzed by an aminopropyltransferase termed spermine synthase. The propylamine group is transferred from S-adenosyl 3-(methylthio)propylamine, which is produced by the action of the pyruvoyl-containing enzyme adenosylmethionine decarboxylase. The other product of the aminopropyltransferase reaction is S-methyl-5'-thioadenosine (MTA), which is recycled back to L-methionine.
